MapMan bin: Protein homeostasis > proteolysis > serine-type peptidase activities > chloroplast Clp-type protease complex > proteolytic core component ClpP1/3-6
Species: Magnolia biondii
Database: MapMan bin assignment (PLAZA 5.0)
Identifier: 19.4.2.9.1
Parent bin: Protein homeostasis > proteolysis > serine-type peptidase activities > chloroplast Clp-type protease complex

Genes assigned to this bin (3):
- MBI16_g32950_MAGBIO
- MBI16_g37745_MAGBIO
- MBI04_g27278_MAGBIO
